Alternate Carbon Metabolism in Turicella otitidis ATCC 51513
Subsystem of EMBL GEMs Turicella otitidis ATCC 51513, a genome-scale metabolic model of Turicella otitidis ATCC 51513. It holds 33 reactions and 22 genes.
The model file names no subsystems; reactions are grouped by the subsystem or pathway that their identifiers have in BiGG, VMH, KEGG or MetaCyc, so a group may be only a fragment of its pathway.

1. Adenosine hydrolase, EC 3.2.2.8
   Adenosine + H2O -> Adenine + D-Ribose  (cytosol)
   Genes: WP_004599984.1

2. Ribokinase, EC 2.7.1.15
   ATP + D-Ribose -> ADP + H+ + Alpha-D-Ribose 5-phosphate  (cytosol)
   Genes: WP_004600363.1

3. Alcohol dehydrogenase (glycerol), EC 1.1.1.72
   D-Glyceraldehyde + H+ + NADH <-> Glycerol + NAD+  (cytosol)
   Genes: WP_004601300.1

4. Glycerol kinase, EC 2.7.1.30
   ATP + Glycerol -> ADP + Glycerol 3-phosphate + H+  (cytosol)
   Genes: WP_004601344.1

5. Arginine deiminase, EC 3.5.3.6
   L-Arginine + H2O -> L-Citrulline + Ammonium  (cytosol)
   Genes: WP_004600822.1

6. Butyraldehyde:ferredoxin oxidoreductase
   Butanal + H2O + Ferredoxin (oxidized form 4:2) <-> Butyrate (n-C4:0) + 3 H+ + Ferredoxin (reduced form 4:2)  (cytosol)

7. 4-methyl-2-oxopentaoate dehydrogenase (ferredoxin)
   4-Methyl-2-oxopentanoate + CoA + Ferredoxin (oxidized form 4:2) <-> CO2 + H+ + Isovaleryl-CoA + Ferredoxin (reduced form 4:2)  (cytosol)

8. 3-oxoacid CoA-transferase (Succinyl-CoA: 3-methylbutanoate)
   Succinyl-CoA + 3-Methylbutanoic acid <-> Succinate + Isovaleryl-CoA  (cytosol)

9. Methylisocitrate lyase, EC 4.1.3.30
   Methylisocitrate <-> Pyruvate + Succinate  (cytosol)
   Genes: WP_004601060.1

10. Cytidine hydrolase, EC 3.2.2.8
   Cytidine + H2O -> Cytosine + D-Ribose  (cytosol)
   Genes: WP_004599984.1

11. Deoxyribokinase, EC 2.7.1.15
   ATP + Deoxyribose -> 2-Deoxy-D-ribose 5-phosphate + ADP + H+  (cytosol)
   Genes: WP_004600363.1

12. Deoxyribose-phosphate aldolase, EC 4.1.2.4
   2-Deoxy-D-ribose 5-phosphate -> Acetaldehyde + Glyceraldehyde 3-phosphate  (cytosol)
   Genes: WP_004601562.1

13. Beta-fructofuranosidase, EC 3.2.1.26
   H2O + Sucrose 6-phosphate -> D-Fructose + D-Glucose 6-phosphate  (cytosol)
   Genes: WP_004600857.1

14. Hexokinase (D-fructose:ATP), EC 2.7.1.4
   ATP + D-Fructose -> ADP + D-Fructose 6-phosphate + H+  (cytosol)

15. Mannose-6-phosphate isomerase, EC 5.3.1.8
   D-Mannose 6-phosphate <-> D-Fructose 6-phosphate  (cytosol)
   Genes: WP_004601037.1

16. Phosphoglucomutase, EC 5.4.2.5
   D-Glucose 1-phosphate <-> D-Glucose 6-phosphate  (cytosol)
   Genes: WP_038075665.1

17. Formyl-CoA Transferase, EC 2.8.3.16
   Formyl-CoA + Oxalate <-> Formate + Oxalyl-CoA  (cytosol)
   Genes: WP_004600765.1

18. Galactokinase, EC 2.7.1.6
   ATP + D-Galactose <-> ADP + Alpha-D-Galactose 1-phosphate + H+  (cytosol)
   Genes: WP_004600988.1

19. 3-hydroxyadipyl-CoA dehydrogenase (NAD+), EC 1.1.1.35
   (3S)-3-Hydroxyadipyl-CoA + NAD+ <-> H+ + NADH + 3-Oxoadipyl-CoA  (cytosol)
   Genes: WP_004600240.1

20. Phosphoglycolate phosphatase, EC 3.1.3.18
   2-Phosphoglycolate + H2O -> Glycolate + Phosphate  (cytosol)
   Genes: WP_004600049.1

21. Phosphomannomutase, EC 5.4.2.8
   D-Mannose 1-phosphate <-> D-Mannose 6-phosphate  (cytosol)
   Genes: WP_004601038.1 or WP_004601402.1 or WP_004601561.1

22. Mannose 6-phosphate phosphatase
   H2O + D-Mannose 6-phosphate -> D-Mannose + Phosphate  (cytosol)
   Genes: WP_004600473.1

23. Hexokinase (D-mannose:ATP), EC 2.7.1.7
   ATP + D-Mannose -> ADP + H+ + D-Mannose 6-phosphate  (cytosol)

24. Sucrose hydrolyzing enzyme, EC 3.2.1.48
   H2O + Sucrose -> D-Fructose + D-Glucose  (cytosol)
   Genes: WP_004600857.1

25. Tartronate semialdehyde reductase, EC 1.1.1.60
   2-Hydroxy-3-oxopropanoate + H+ + NADH <-> (R)-Glycerate + NAD+  (cytosol)
   Genes: WP_004600932.1

26. UDPglucose 4-epimerase, EC 5.1.3.2
   UDPglucose <-> UDPgalactose  (cytosol)
   Genes: WP_004601624.1

27. Uridine hydrolase, EC 3.2.2.3
   H2O + Uridine -> D-Ribose + Uracil  (cytosol)
   Genes: WP_004599984.1

28. Acetate-CoA ligase (ADP-forming), EC 6.2.1.13
   ATP + CoA + Propionate (n-C3:0) -> ADP + Phosphate + Propanoyl-CoA  (cytosol)

29. 2-methylcitrate synthase, EC 2.3.3.5
   H2O + Oxaloacetate + Propanoyl-CoA -> 2-Methylcitrate + CoA + H+  (cytosol)

30. 2-methylcitrate dehydratase, EC 4.2.1.79
   2-Methylcitrate -> Cis-2-Methylaconitate + H2O  (cytosol)
   Genes: WP_004601061.1

31. 2-methylisocitrate dehydratase, EC 4.2.1.99
   Cis-2-Methylaconitate + H2O <-> Methylisocitrate  (cytosol)

32. Phosphate acetyltransferase, EC 2.3.1.8
   Phosphate + Propanoyl-CoA -> CoA + Propanoyl phosphate  (cytosol)
   Genes: WP_004601273.1

33. Propionate kinase, EC 2.7.2.15
   ADP + Propanoyl phosphate <-> ATP + Propionate (n-C3:0)  (cytosol)